EMBL GEMs Mycoplasma mycoides subsp mycoides SC str PG1: Fatty acid synthesis
Organism: Mycoplasma mycoides subsp mycoides SC str PG1
8 reactions.
The model file names no subsystems; reactions are grouped by the subsystem or pathway that their identifiers have in BiGG, VMH, KEGG or MetaCyc, so a group may be only a fragment of its pathway.

reaction | equation | compartment | EC | gene rule | PMID
Fatty acid biosynthesis (n-C10:0) | Acetoacetyl-ACP + 11 H+ + 3 Malonyl-[acyl-carrier protein] + 8 Nicotinamide adenine dinucleotide phosphate - reduced → 3 Acyl carrier protein + 3 CO2 + Decanoyl-ACP (n-C10:0ACP) + 4 H2O + 8 Nicotinamide adenine dinucleotide phosphate | cytosol | - | - | -
Fatty acid biosynthesis (n-C12:0) | Decanoyl-ACP (n-C10:0ACP) + 3 H+ + Malonyl-[acyl-carrier protein] + 2 Nicotinamide adenine dinucleotide phosphate - reduced → Acyl carrier protein + CO2 + Dodecanoyl-ACP (n-C12:0ACP) + H2O + 2 Nicotinamide adenine dinucleotide phosphate | cytosol | - | - | -
Fatty acid biosynthesis (n-C14:0) | Dodecanoyl-ACP (n-C12:0ACP) + 3 H+ + Malonyl-[acyl-carrier protein] + 2 Nicotinamide adenine dinucleotide phosphate - reduced → Acyl carrier protein + CO2 + H2O + Myristoyl-ACP (n-C14:0ACP) + 2 Nicotinamide adenine dinucleotide phosphate | cytosol | - | - | -
Fatty acid biosynthesis (n-C16:0) | 3 H+ + Malonyl-[acyl-carrier protein] + Myristoyl-ACP (n-C14:0ACP) + 2 Nicotinamide adenine dinucleotide phosphate - reduced → Acyl carrier protein + CO2 + H2O + 2 Nicotinamide adenine dinucleotide phosphate + Palmitoyl-ACP (n-C16:0ACP) | cytosol | - | - | -
Fatty acid biosynthesis (n-C18:0) | 3 H+ + Malonyl-[acyl-carrier protein] + 2 Nicotinamide adenine dinucleotide phosphate - reduced + Palmitoyl-ACP (n-C16:0ACP) → Acyl carrier protein + CO2 + H2O + 2 Nicotinamide adenine dinucleotide phosphate + Octadecanoyl-ACP (n-C18:0ACP) | cytosol | - | - | -
Fatty acid biosynthesis (n-C20:0) | 3 H+ + Malonyl-[acyl-carrier protein] + 2 Nicotinamide adenine dinucleotide phosphate - reduced + Octadecanoyl-ACP (n-C18:0ACP) → Acyl carrier protein + CO2 + H2O + 2 Nicotinamide adenine dinucleotide phosphate + Eicosanoyl-ACP (n-C20:0) | cytosol | - | - | -
Fatty acid biosynthesis (n-C18:1) | 2 H+ + Malonyl-[acyl-carrier protein] + Nicotinamide adenine dinucleotide phosphate - reduced + Palmitoyl-ACP (n-C16:0ACP) → Acyl carrier protein + CO2 + H2O + Nicotinamide adenine dinucleotide phosphate + Cis-octadec-11-enoyl-[acyl-carrier protein] (n-C18:1) | cytosol | - | - | -
Fatty acid biosynthesis (n-C16:1) | 2 H+ + Malonyl-[acyl-carrier protein] + Myristoyl-ACP (n-C14:0ACP) + Nicotinamide adenine dinucleotide phosphate - reduced → Acyl carrier protein + CO2 + H2O + Cis-hexadec-9-enoyl-[acyl-carrier protein] (n-C16:1) + Nicotinamide adenine dinucleotide phosphate | cytosol | - | - | -